Pathway: Pyrimidine metabolism - Marinomonas pontica
KEGG pathway mpon00240
Organism: Marinomonas pontica (Prokaryotes > Bacteria > other Gammaproteobacteria > Marinomonas)
Genes are placed on KEGG's reference pathway by orthology. The organism may not use every step.
Only part of this genome's gene assignments is listed here.
Class: Metabolism > Nucleotide metabolism

## Pyrimidine deoxyribonucleotide biosynthesis, UDP => dTTP (module M00938, complete in this genome)
1) UDP => dUDP. dUDP + Thioredoxin disulfide + H2O <=> Thioredoxin + UDP (R02018, EC 1.17.4.1). Catalysed by ribonucleoside-diphosphate reductase alpha chain: nrdA (MACH16_21480); ribonucleoside-diphosphate reductase beta chain: nrdB (MACH16_21490).
2) dUDP <=> dUTP. ATP + dUDP <=> ADP + dUTP (R02331, EC 2.7.4.6). Catalysed by nucleoside-diphosphate kinase: ndk (MACH16_09420).
3) dUTP => dUMP. dUTP + H2O <=> dUMP + Diphosphate (R02100, EC 3.6.1.23). Catalysed by dUTP diphosphatase: dut (MACH16_03770).
4) dUMP => dTMP. dUMP + 5,10-Methylenetetrahydrofolate <=> Dihydrofolate + dTMP (R02101, EC 2.1.1.45). Catalysed by thymidylate synthase: thyA (MACH16_26150).
5) dTMP => dTDP. ATP + dTMP <=> ADP + dTDP (R02094, EC 2.7.4.9). Catalysed by dTMP kinase: tmk (MACH16_16530).
6) dTDP <=> dTTP. ATP + dTDP <=> ADP + dTTP (R02093, EC 2.7.4.6). Catalysed by nucleoside-diphosphate kinase: ndk.

## Pyrimidine ribonucleotide biosynthesis, UMP => UDP/UTP,CDP/CTP (module M00052, complete in this genome)
1) UMP <=> UDP. ATP + UMP <=> ADP + UDP (R00158, EC 2.7.4.22). Catalysed by uridylate kinase: pyrH (MACH16_08690).
2) UDP <=> UTP. ATP + UDP <=> ADP + UTP (R00156, EC 2.7.4.6). Catalysed by nucleoside-diphosphate kinase: ndk.
3) UTP => CTP. ATP + UTP + Ammonia <=> ADP + Orthophosphate + CTP (R00571, EC 6.3.4.2). Catalysed by CTP synthase: pyrG (MACH16_08930). Alternatively: ATP + UTP + L-Glutamine + H2O <=> ADP + Orthophosphate + CTP + L-Glutamate (R00573, EC 6.3.4.2). Catalysed by CTP synthase: pyrG.
4) CTP <=> CDP. ATP + CDP <=> ADP + CTP (R00570, EC 2.7.4.6). Catalysed by nucleoside-diphosphate kinase: ndk.

## Deoxyribonucleotide biosynthesis, ADP/GDP/CDP/UDP => dATP/dGTP/dCTP/dUTP (module M00053, complete in this genome)
1) ADP => dADP. dADP + Thioredoxin disulfide + H2O <=> Thioredoxin + ADP (R02017, EC 1.17.4.1). Catalysed by ribonucleoside-diphosphate reductase alpha chain: nrdA; ribonucleoside-diphosphate reductase beta chain: nrdB.
2) dADP => dATP. ATP + dADP <=> ADP + dATP (R01137, EC 2.7.4.6). Catalysed by nucleoside-diphosphate kinase: ndk.
3) New starting compound: GDP => dGDP. dGDP + Thioredoxin disulfide + H2O <=> GDP + Thioredoxin (R02019, EC 1.17.4.1). Catalysed by ribonucleoside-diphosphate reductase alpha chain: nrdA; ribonucleoside-diphosphate reductase beta chain: nrdB.
4) dGDP => dGTP. ATP + dGDP <=> ADP + dGTP (R01857, EC 2.7.4.6). Catalysed by nucleoside-diphosphate kinase: ndk.
5) New starting compound: CDP => dCDP. dCDP + Thioredoxin disulfide + H2O <=> Thioredoxin + CDP (R02024, EC 1.17.4.1). Catalysed by ribonucleoside-diphosphate reductase alpha chain: nrdA; ribonucleoside-diphosphate reductase beta chain: nrdB.
6) dCDP <=> dCTP. ATP + dCDP <=> ADP + dCTP (R02326, EC 2.7.4.6). Catalysed by nucleoside-diphosphate kinase: ndk.
7) New starting compound: UDP => dUDP. Reaction R02018 (nrdA, nrdB), as in step 1 of module M00938.
8) dUDP <=> dUTP. Reaction R02331 (ndk), as in step 2 of module M00938.

## De novo pyrimidine biosynthesis, glutamine (+ PRPP) => UMP (module M00051, partly present)
1) L-Glutamine => Carbamoyl phosphate. 2 ATP + L-Glutamine + HCO3- + H2O <=> 2 ADP + Orthophosphate + L-Glutamate + Carbamoyl phosphate (R00575, EC 6.3.5.5). Catalysed by carbamoyl-phosphate synthase large subunit: carB (MACH16_28690); carbamoyl-phosphate synthase small subunit: carA (MACH16_28700).
2) Carbamoyl phosphate => N-Carbamoyl-L-aspartate. Carbamoyl phosphate + L-Aspartate <=> Orthophosphate + N-Carbamoyl-L-aspartate (R01397, EC 2.1.3.2). Catalysed by aspartate carbamoyltransferase catalytic subunit: pyrB (MACH16_03480).
3) N-Carbamoyl-L-aspartate <=> (S)-Dihydroorotate. (S)-Dihydroorotate + H2O <=> N-Carbamoyl-L-aspartate (R01993, EC 3.5.2.3). Catalysed by dihydroorotase: pyrC_1 (MACH16_03490), pyrC_2 (MACH16_13700).
4) (S)-Dihydroorotate <=> Orotate. (S)-Dihydroorotate + Quinone <=> Orotate + Hydroquinone (R01868, EC 1.3.5.2). Catalysed by dihydroorotate dehydrogenase: pyrD (MACH16_12240).
5) Orotate + 5-Phospho-alpha-D-ribose 1-diphosphate <=> Orotidine 5'-phosphate. Orotidine 5'-phosphate + Diphosphate <=> Orotate + 5-Phospho-alpha-D-ribose 1-diphosphate (R01870, EC 2.4.2.10). Catalysed by orotate phosphoribosyltransferase: pyrE (MACH16_03740).
6) Orotidine 5'-phosphate => UMP. Orotidine 5'-phosphate <=> UMP + CO2 (R00965, EC 4.1.1.23). Catalysed by orotidine-5'-phosphate decarboxylase: pyrF (MACH16_22550).

## Pyrimidine degradation, uracil => beta-alanine, thymine => 3-aminoisobutanoate (module M00046, partly present)
1) Uracil <=> 5,6-Dihydrouracil. Reaction R00978 or R00977.
2) 5,6-Dihydrouracil <=> 3-Ureidopropionate. 5,6-Dihydrouracil + H2O <=> 3-Ureidopropionate (R02269, EC 3.5.2.2). Catalysed by dihydropyrimidinase: dht (MACH16_28860).
3) 3-Ureidopropionate => beta-Alanine. 3-Ureidopropionate + H2O <=> beta-Alanine + CO2 + Ammonia (R00905, EC 3.5.1.6). Catalysed by beta-ureidopropionase / N-carbamoyl-L-amino-acid hydrolase: MACH16_28840.
4) New starting compound: Thymine <=> (R)-5,6-Dihydrothymine. Reaction R01415 or R11026.
5) (R)-5,6-Dihydrothymine <=> (R)-3-Ureidoisobutyrate. (R)-5,6-Dihydrothymine + H2O <=> (R)-3-Ureidoisobutyrate (R03055, EC 3.5.2.2). Catalysed by dihydropyrimidinase: dht.
6) (R)-3-Ureidoisobutyrate => (R)-3-Amino-2-methylpropanoate. (R)-3-Ureidoisobutyrate + H2O <=> (R)-3-Amino-2-methylpropanoate + CO2 + Ammonia (R04666, EC 3.5.1.6). Catalysed by beta-ureidopropionase / N-carbamoyl-L-amino-acid hydrolase: MACH16_28840.

## Further reactions
* Uracil => UMP. UMP + Diphosphate <=> Uracil + 5-Phospho-alpha-D-ribose 1-diphosphate (R00966, EC 2.4.2.9). Catalysed by uracil phosphoribosyltransferase: upp (MACH16_24410); pyrimidine operon attenuation protein / uracil phosphoribosyltransferase: pyrR (MACH16_03470).
* UMP => Uridine. UMP + H2O <=> Uridine + Orthophosphate (R00963, EC 3.1.3.5, 3.1.3.-). Catalysed by 5'/3'-nucleotidase: surE (MACH16_08990); pyrimidine 5'-nucleotidase: yjjG (MACH16_16370); 5'-nucleotidase / UDP-sugar diphosphatase: nutA (MACH16_31050).
* Uridine => UMP. ATP + Uridine <=> ADP + UMP (R00964, EC 2.7.1.48). Catalysed by uridine kinase: udk (MACH16_05100).
* UMP => Uracil. UMP + H2O <=> Uracil + D-Ribose 5-phosphate (R12955, EC 3.2.2.10). Catalysed by pyrimidine/purine-5'-nucleotide nucleosidase: MACH16_26660.
* Uridine => UMP. UTP + Uridine <=> UDP + UMP (R00967). Catalysed by uridine kinase: udk.
* Uridine => UMP. GTP + Uridine <=> GDP + UMP (R00968, EC 2.7.1.48). Catalysed by uridine kinase: udk.
* Uridine => UMP. ITP + Uridine <=> IDP + UMP (R00970). Catalysed by uridine kinase: udk.
* Uridine <=> Uracil. Uridine + Orthophosphate <=> Uracil + alpha-D-Ribose 1-phosphate (R01876, EC 2.4.2.2). Catalysed by purine/pyrimidine-nucleoside phosphorylase: MACH16_11870.
* Uridine => UMP. dGTP + Uridine <=> dGDP + UMP (R01880). Catalysed by uridine kinase: udk.
* Uridine => UMP. dTTP + Uridine <=> dTDP + UMP (R02097). Catalysed by uridine kinase: udk.
* Uridine => UMP. dCTP + Uridine <=> dCDP + UMP (R02327). Catalysed by uridine kinase: udk.
* Uridine => UMP. dUTP + Uridine <=> dUDP + UMP (R02332). Catalysed by uridine kinase: udk.
* dUMP => dUDP. ATP + dUMP <=> ADP + dUDP (R02098, EC 2.7.4.9). Catalysed by dTMP kinase: tmk.
* dUMP => Deoxyuridine. dUMP + H2O <=> Deoxyuridine + Orthophosphate (R02102, EC 3.1.3.5, 3.1.3.-). Catalysed by 5'/3'-nucleotidase: surE; pyrimidine 5'-nucleotidase: yjjG; 5'-nucleotidase / UDP-sugar diphosphatase: nutA.
* Deoxyuridine => dUMP. ATP + Deoxyuridine <=> ADP + dUMP (R02099, EC 2.7.1.21). Catalysed by thymidine kinase: tdk (MACH16_20620).
* dTMP => Thymidine. dTMP + H2O <=> Thymidine + Orthophosphate (R01569, EC 3.1.3.5, 3.1.3.-). Catalysed by 5'/3'-nucleotidase: surE; pyrimidine 5'-nucleotidase: yjjG; 5'-nucleotidase / UDP-sugar diphosphatase: nutA.
* Thymidine => dTMP. ATP + Thymidine <=> ADP + dTMP (R01567, EC 2.7.1.21). Catalysed by thymidine kinase: tdk.
* dTMP => Thymine. dTMP + H2O <=> Thymine + 2-Deoxy-D-ribose 1-phosphate (R12956, EC 3.2.2.10). Catalysed by pyrimidine/purine-5'-nucleotide nucleosidase: MACH16_26660.
* Thymidine <=> Thymine + 2-Deoxy-D-ribose 1-phosphate. Thymidine + Orthophosphate <=> Thymine + 2-Deoxy-D-ribose 1-phosphate (R01570, EC 2.4.2.2). Catalysed by purine/pyrimidine-nucleoside phosphorylase: MACH16_11870.
* dTTP => dTMP. dTTP + H2O <=> dTMP + Diphosphate (R11323, EC 3.6.1.9, 3.6.1.-). Catalysed by nucleoside triphosphate diphosphatase: MACH16_08490; nucleoside triphosphate pyrophosphatase: maf-2 (MACH16_13220).
* UTP => UMP. UTP + H2O <=> UMP + Diphosphate (R00662, EC 3.6.1.9, 3.6.1.-). Catalysed by nucleoside triphosphate diphosphatase: MACH16_08490; nucleoside triphosphate pyrophosphatase: maf-2.
* CTP => CMP. CTP + H2O <=> CMP + Diphosphate (R00515, EC 3.6.1.9, 3.6.1.-). Catalysed by nucleoside triphosphate diphosphatase: MACH16_08490; nucleoside triphosphate pyrophosphatase: maf-2.
* CMP => Cytosine. CMP + H2O <=> Cytosine + D-Ribose 5-phosphate (R00510, EC 3.2.2.10). Catalysed by pyrimidine/purine-5'-nucleotide nucleosidase: MACH16_26660.
* Cytosine => Uracil. Cytosine + H2O <=> Uracil + Ammonia (R00974, EC 3.5.4.1). Catalysed by cytosine/creatinine deaminase: codA (MACH16_11280).
* Cytosine <=> Cytidine. Cytidine + Orthophosphate <=> Cytosine + alpha-D-Ribose 1-phosphate (R02296, EC 2.4.2.2). Catalysed by purine/pyrimidine-nucleoside phosphorylase: MACH16_11870.
* Cytidine => CMP. ATP + Cytidine <=> ADP + CMP (R00513, EC 2.7.1.48). Catalysed by uridine kinase: udk.
* CMP => Cytidine. CMP + H2O <=> Cytidine + Orthophosphate (R00511, EC 3.1.3.5, 3.1.3.-). Catalysed by 5'/3'-nucleotidase: surE; pyrimidine 5'-nucleotidase: yjjG; 5'-nucleotidase / UDP-sugar diphosphatase: nutA.
* Cytidine => CMP. UTP + Cytidine <=> UDP + CMP (R00516). Catalysed by uridine kinase: udk.
* CMP <=> CDP. ATP + CMP <=> ADP + CDP (R00512, EC 2.7.4.25). Catalysed by CMP/dCMP kinase: cmk (MACH16_20300).
* dCMP => Deoxycytidine. dCMP + H2O <=> Deoxycytidine + Orthophosphate (R01664, EC 3.1.3.5, 3.1.3.-). Catalysed by 5'/3'-nucleotidase: surE; pyrimidine 5'-nucleotidase: yjjG; 5'-nucleotidase / UDP-sugar diphosphatase: nutA.
* dCMP <=> dCDP. ATP + dCMP <=> ADP + dCDP (R01665, EC 2.7.4.25). Catalysed by CMP/dCMP kinase: cmk.
* 2'-Deoxy-5-hydroxymethylcytidine-5'-diphosphate => 2'-Deoxy-5-hydroxymethylcytidine-5'-triphosphate. 2'-Deoxy-5-hydroxymethylcytidine-5'-diphosphate + ATP <=> 2'-Deoxy-5-hydroxymethylcytidine-5'-triphosphate + ADP (R00139, EC 2.7.4.6). Catalysed by nucleoside-diphosphate kinase: ndk.
* Deoxycytidine => Deoxyuridine. Deoxycytidine + H2O <=> Deoxyuridine + Ammonia (R02485, EC 3.5.4.5). Catalysed by cytidine deaminase: MACH16_03870.
* dCTP => dUTP. dCTP + H2O <=> dUTP + Ammonia (R02325, EC 3.5.4.13). Catalysed by dCTP deaminase: dcd (MACH16_10970).
* Cytidine => CMP. GTP + Cytidine <=> GDP + CMP (R00517, EC 2.7.1.48). Catalysed by uridine kinase: udk.
* Cytidine => CMP. dATP + Cytidine <=> dADP + CMP (R01548). Catalysed by uridine kinase: udk.
* Cytidine => Uridine. Cytidine + H2O <=> Uridine + Ammonia (R01878, EC 3.5.4.5). Catalysed by cytidine deaminase: MACH16_03870.
* Cytidine => CMP. dGTP + Cytidine <=> dGDP + CMP (R02091). Catalysed by uridine kinase: udk.
* Cytidine => CMP. dCTP + Cytidine <=> dCDP + CMP (R02371). Catalysed by uridine kinase: udk.
* Cytidine => CMP. dUTP + Cytidine <=> dUDP + CMP (R02372). Catalysed by uridine kinase: udk.
* 5-Methylcytosine => Thymine. 5-Methylcytosine + H2O <=> Thymine + Ammonia (R01411, EC 3.5.4.1). Catalysed by cytosine/creatinine deaminase: codA.
* 2',3'-Cyclic UMP => 3'-UMP. 2',3'-Cyclic UMP + H2O <=> 3'-UMP (R03538, EC 3.1.4.16). Catalysed by 2',3'-cyclic-nucleotide 2'-phosphodiesterase / 3'-nucleotidase: cpdB (MACH16_29390).
* 3'-UMP => Uridine. 3'-UMP + H2O <=> Uridine + Orthophosphate (R01877, EC 3.1.3.6). Catalysed by 2',3'-cyclic-nucleotide 2'-phosphodiesterase / 3'-nucleotidase: cpdB; 5'/3'-nucleotidase: surE.
* 2',3'-Cyclic CMP => 3'-CMP. 2',3'-Cyclic CMP + H2O <=> 3'-CMP (R03929, EC 3.1.4.16). Catalysed by 2',3'-cyclic-nucleotide 2'-phosphodiesterase / 3'-nucleotidase: cpdB.
* 3'-CMP => Cytidine. 3'-CMP + H2O <=> Cytidine + Orthophosphate (R02370, EC 3.1.3.6). Catalysed by 2',3'-cyclic-nucleotide 2'-phosphodiesterase / 3'-nucleotidase: cpdB; 5'/3'-nucleotidase: surE.

## Modules complete in this genome
* Pyrimidine ribonucleotide biosynthesis, UMP => UDP/UTP,CDP/CTP (M00052)
* Deoxyribonucleotide biosynthesis, ADP/GDP/CDP/UDP => dATP/dGTP/dCTP/dUTP (M00053)
* Pyrimidine deoxyribonucleotide biosynthesis, UDP => dTTP (M00938)
